Pathway: Tryptophan metabolism - Paenibacillus tundrae
KEGG pathway ptun00380
Organism: Paenibacillus tundrae (Prokaryotes > Bacteria > Bacilli > Paenibacillus)
Derived from the reference map by orthology, which does not show that the pathway is active here.
Only part of this genome's gene assignments is listed here.
Class: Metabolism > Amino acid metabolism

## Reactions
- (Indol-3-yl)acetamide => Indole-3-acetate. (Indol-3-yl)acetamide + H2O <=> Indole-3-acetate + Ammonia (R03096, EC 3.5.1.4). Catalysed by amidase: V6W81_14210.
- 2-Oxoadipate => Glutaryl-CoA. 2-Oxoadipate + CoA + NAD+ <=> Glutaryl-CoA + CO2 + NADH + H+ (R01933, EC 1.2.1.-). Catalysed by dihydrolipoyl dehydrogenase: lpdA (V6W81_15200), lpdA (V6W81_17260), lpdA (V6W81_18950); 2-oxoglutarate dehydrogenase E2 component (dihydrolipoamide succinyltransferase): odhB (V6W81_08325).
